5-phospho-alpha-D-ribose 1-diphosphate biosynthesis in Paracoccus sanguinis

Class: Metabolic intermediate biosynthesis. Proteins placed by automatic annotation (unreviewed entries).

Sub-pathway: 5-phospho-alpha-D-ribose 1-diphosphate from D-ribose 5-phosphate (route I)
Step 1 of 1: ribose-phosphate diphosphokinase (EC 2.7.6.1). Genes: prs (SAMN05444276_10667, A0A099GE03)
  D-ribose 5-phosphate + ATP = 5-phospho-alpha-D-ribose 1-diphosphate + AMP + H(+) [RHEA:15609]

Not placed at a step:
Member: phosphopentomutase (EC 5.4.2.7). Genes: deoB (SAMN05444276_10281, A0A1H2W999)
  alpha-D-ribose 1-phosphate = D-ribose 5-phosphate [RHEA:18793]
  2-deoxy-alpha-D-ribose 1-phosphate = 2-deoxy-D-ribose 5-phosphate [RHEA:27658]
